Pathway: Amino sugar and nucleotide sugar metabolism - Tunturiibacter gelidiferens
KEGG pathway tgi00520
Organism: Tunturiibacter gelidiferens (Prokaryotes > Bacteria > Acidobacteriota > Tunturiibacter)
Projected from a reference pathway through KEGG orthologs, so not all of it need apply to this organism.
Only part of this genome's gene assignments is listed here.
Class: Metabolism > Glycan biosynthesis and metabolism

UDP-Glc biosynthesis, Glc => UDP-Glc (module M00549, complete in this genome)
1) alpha-D-Glucose => alpha-D-Glucose 6-phosphate. ATP + alpha-D-Glucose <=> ADP + alpha-D-Glucose 6-phosphate (R01786, EC 2.7.1.2). Catalysed by glucokinase: glk (RBB81_02570); glucokinase: RBB81_06225. Alternatively: Polyphosphate + alpha-D-Glucose <=> Polyphosphate + alpha-D-Glucose 6-phosphate (R02189, EC 2.7.1.63). Catalysed by polyphosphate glucokinase: RBB81_20285.
2) alpha-D-Glucose 6-phosphate <=> D-Glucose 1-phosphate. D-Glucose 1-phosphate <=> alpha-D-Glucose 6-phosphate (R00959, EC 5.4.2.2). Catalysed by phosphoglucomutase: pgm (RBB81_18545).
3) D-Glucose 1-phosphate <=> UDP-glucose. UTP + D-Glucose 1-phosphate <=> Diphosphate + UDP-glucose (R00289, EC 2.7.7.9). Catalysed by UTP--glucose-1-phosphate uridylyltransferase: galU (RBB81_03450).

UDP-MurNAc biosynthesis, Fru-6P => UDP-MurNAc (module M00995, complete in this genome)
1) D-Fructose 6-phosphate => D-Glucosamine 6-phosphate. Reaction R00768.
2) D-Glucosamine 6-phosphate <=> alpha-D-Glucosamine 1-phosphate. alpha-D-Glucosamine 1-phosphate <=> D-Glucosamine 6-phosphate (R02060, EC 5.4.2.10). Catalysed by phosphoglucosamine mutase: glmM (RBB81_20145).
3) alpha-D-Glucosamine 1-phosphate => N-Acetyl-alpha-D-glucosamine 1-phosphate. Acetyl-CoA + alpha-D-Glucosamine 1-phosphate <=> CoA + N-Acetyl-alpha-D-glucosamine 1-phosphate (R05332, EC 2.3.1.157). Catalysed by bifunctional UDP-N-acetylglucosamine pyrophosphorylase / glucosamine-1-phosphate N-acetyltransferase: glmU (RBB81_18720).
4) N-Acetyl-alpha-D-glucosamine 1-phosphate => UDP-N-acetyl-alpha-D-glucosamine. UTP + N-Acetyl-alpha-D-glucosamine 1-phosphate <=> Diphosphate + UDP-N-acetyl-alpha-D-glucosamine (R00416, EC 2.7.7.23). Catalysed by bifunctional UDP-N-acetylglucosamine pyrophosphorylase / glucosamine-1-phosphate N-acetyltransferase: glmU.
5) UDP-N-acetyl-alpha-D-glucosamine => UDP-N-acetyl-3-(1-carboxyvinyl)-D-glucosamine. Phosphoenolpyruvate + UDP-N-acetyl-alpha-D-glucosamine <=> UDP-N-acetyl-3-(1-carboxyvinyl)-D-glucosamine + Orthophosphate (R00660, EC 2.5.1.7). Catalysed by UDP-N-acetylglucosamine 1-carboxyvinyltransferase: murA (RBB81_14290).
6) UDP-N-acetyl-3-(1-carboxyvinyl)-D-glucosamine => UDP-N-acetylmuramate. Reaction R03191 or R03192.

Further reactions
  alpha-D-Galactose => alpha-D-Galactose 1-phosphate. ATP + alpha-D-Galactose <=> ADP + alpha-D-Galactose 1-phosphate (R01092, EC 2.7.1.6). Catalysed by galactokinase: galK (RBB81_12345).
  UDP-glucose <=> UDP-alpha-D-galactose (R00291, EC 5.1.3.2). Catalysed by UDP-glucose 4-epimerase: galE (RBB81_13745).
  N-Acetyl-D-glucosamine 6-phosphate => D-Glucosamine 6-phosphate. N-Acetyl-D-glucosamine 6-phosphate + H2O <=> D-Glucosamine 6-phosphate + Acetate (R02059, EC 3.5.1.25). Catalysed by N-acetylglucosamine-6-phosphate deacetylase: nagA (RBB81_07935).
  Chitobiose => N-Acetyl-D-glucosamine. Chitobiose + H2O <=> 2 N-Acetyl-D-glucosamine (R00022, EC 3.2.1.52). Catalysed by hexosaminidase: RBB81_18010.
  N-Acetylmuramic acid 6-phosphate <=> N-Acetyl-D-glucosamine 6-phosphate. (R)-Lactate + N-Acetyl-D-glucosamine 6-phosphate <=> N-Acetylmuramic acid 6-phosphate + H2O (R08555, EC 4.2.1.126). Catalysed by N-acetylmuramic acid 6-phosphate etherase: murQ (RBB81_05670), murQ (RBB81_14310).
  alpha-D-Glucose 6-phosphate <=> beta-D-Fructose 6-phosphate (R02740, EC 5.3.1.9). Catalysed by glucose-6-phosphate isomerase: pgi (RBB81_20140).
  alpha-D-Glucose 6-phosphate <=> D-Fructose 6-phosphate (R13199, EC 5.3.1.9). Catalysed by glucose-6-phosphate isomerase: pgi.
  D-Glucose 1-phosphate <=> ADP-glucose. ATP + D-Glucose 1-phosphate <=> Diphosphate + ADP-glucose (R00948, EC 2.7.7.27). Catalysed by glucose-1-phosphate adenylyltransferase: glgC (RBB81_01950).
  D-Glucose 1-phosphate <=> CDP-glucose. CTP + D-Glucose 1-phosphate <=> Diphosphate + CDP-glucose (R00956, EC 2.7.7.33). Catalysed by glucose-1-phosphate cytidylyltransferase: rfbF (RBB81_21500).
  D-Glucose 1-phosphate => dTDP-glucose. dTTP + D-Glucose 1-phosphate <=> Diphosphate + dTDP-glucose (R02328, EC 2.7.7.24). Catalysed by glucose-1-phosphate thymidylyltransferase: rfbA (RBB81_07085).
  UDP-glucose => UDP-6-sulfoquinovose. UDP-glucose + Sulfite <=> UDP-6-sulfoquinovose + H2O (R05775, EC 3.13.1.1). Catalysed by UDP-sulfoquinovose synthase: RBB81_03200.
  GDP-mannose <=> GDP-L-galactose (R00889, EC 5.1.3.18). Catalysed by GDP-D-mannose 3', 5'-epimerase: RBB81_12700.
  GDP-mannose <=> GDP-L-gulose (R07672, EC 5.1.3.18). Catalysed by GDP-D-mannose 3', 5'-epimerase: RBB81_12700.
  D-Fructose => D-Fructose 6-phosphate. ATP + D-Fructose <=> ADP + D-Fructose 6-phosphate (R00760, EC 2.7.1.4). Catalysed by fructokinase: mak (RBB81_10175).

Modules complete in this genome
  UDP-Glc biosynthesis, Glc => UDP-Glc (M00549)
  UDP-Gal biosynthesis, Gal => UDP-Gal (M00554)
  UDP-GlcNAc biosynthesis, prokaryotes, Fru-6P => UDP-GlcNAc (M00909)
  UDP-MurNAc biosynthesis, Fru-6P => UDP-MurNAc (M00995)
